One subsystem of EMBL GEMs Salinicoccus qingdaonensis CGMCC 1 8895, a genome-scale metabolic model of Salinicoccus qingdaonensis CGMCC 1 8895: 9 reactions and 8 genes.
The model file names no subsystems; reactions are grouped by the subsystem or pathway that their identifiers have in BiGG, VMH, KEGG or MetaCyc, so a group may be only a fragment of its pathway.

reaction | equation | compartment | EC | gene rule | PMID
Acetate kinase | Acetate + ATP <=> Acetyl phosphate + ADP | cytosol | 2.7.2.15 | WP_092985640.1 | -
Phosphotransacetylase | Acetyl-CoA + Phosphate <=> Acetyl phosphate + Coenzyme A | cytosol | 2.3.1.8 | WP_092985159.1 | -
Acetyl-CoA synthetase | Acetate + ATP + Coenzyme A => Acetyl-CoA + AMP + Diphosphate | cytosol | 6.2.1.1 | WP_092985586.1 | -
Acetaldehyde dehydrogenase (acetylating) | Acetaldehyde + Coenzyme A + Nicotinamide adenine dinucleotide <=> Acetyl-CoA + H+ + Nicotinamide adenine dinucleotide - reduced | cytosol | 1.2.1.10 | WP_092984225.1 | -
Aldose reductase (acetol) | Acetol + H+ + Nicotinamide adenine dinucleotide phosphate - reduced => (S)-Propane-1,2-diol + Nicotinamide adenine dinucleotide phosphate | cytosol | - | WP_092984225.1 | -
D-Lactaldehyde NAD+ oxidoreductase (glutathione-formylating) | Reduced glutathione + D-Lactaldehyde + Nicotinamide adenine dinucleotide <=> H+ + (R)-S-Lactoylglutathione + Nicotinamide adenine dinucleotide - reduced | cytosol | - | - | -
Pyruvate decarboxylase | H+ + Pyruvate => Acetaldehyde + CO2 | cytosol | 4.1.1.1 | WP_092985722.1 | -
Alcohol dehydrogenase  reverse rxn  acetaldehyde   ethanol | Acetaldehyde + H+ + Nicotinamide adenine dinucleotide - reduced => Ethanol + Nicotinamide adenine dinucleotide | cytosol | 1.1.1.71 | WP_092984225.1 or WP_092985252.1 | -
Alcohol dehydrogenase (ethanol) | Ethanol + Nicotinamide adenine dinucleotide <=> Acetaldehyde + H+ + Nicotinamide adenine dinucleotide - reduced | cytosol | 1.1.1.71 | WP_092984225.1 or WP_092985053.1 or WP_092985252.1 or WP_092986765.1 | -

Genes: WP_092984225.1, WP_092985640.1, WP_092985586.1, WP_092985252.1, WP_092985053.1, WP_092986765.1, WP_092985159.1, WP_092985722.1

Subsystem: Pyruvate metabolism